# Amino acid metabolism > degradation > gamma-aminobutyrate (GABA) > succinate formation

Organism: Oryza sativa ssp. indica
Source: MapMan bin assignment (PLAZA 5.0)

Amino acid metabolism > degradation > gamma-aminobutyrate (GABA) > succinate formation > NAD-dependent succinic semialdehyde dehydrogenase (1):
OsR498G0203066100.01

Identifier: 4.2.2.2
Parent bin: Amino acid metabolism > degradation > gamma-aminobutyrate (GABA)
Child terms with annotated genes: Amino acid metabolism > degradation > gamma-aminobutyrate (GABA) > succinate formation > NAD-dependent succinic semialdehyde dehydrogenase (1)
